Sulfur relay system - Drosophila willistoni
KEGG pathway dwi04122
Organism: Drosophila willistoni (Eukaryotes > Animals > Insects > Diptera)
Derived from the reference map by orthology, which does not show that the pathway is active here.
Class: Genetic Information Processing > Folding, sorting and degradation

Interactions and regulation (reference wiring, genes placed by orthology)
  Key: -> activation, -| inhibition, => induced expression, =| repressed expression, --- binding, -+- dissociation, ..> indirect effect, -/- lost interaction, ... state change.
  Ctu1 -> Ctu2
  Nfs1 -> Uba4
  Urm1 -> Uba4
  Mocs2B --- Uba4; Mocs2A

Genes
  Nfs1 (6641578): cysteine desulfurase, mitochondrial [K04487; EC 2.8.1.7]
  Urm1 (6639146): ubiquitin-related modifier 1 homolog [K12161]
  Uba4 (6646750): adenylyltransferase and sulfurtransferase MOCS3 [K11996; EC 2.7.7.80, 2.8.1.11]
  Ctu1 (6652355): cytoplasmic tRNA 2-thiolation protein 1 [K14168; EC 2.7.7.-]
  Ctu2 (6643580): cytoplasmic tRNA 2-thiolation protein 2 [K14169]
  Mocs2A (26530258): molybdopterin synthase sulfur carrier subunit [K21232]
  Mocs2B (6651376): molybdopterin synthase catalytic subunit [K03635; EC 2.8.1.12]
